Organism: Homoserinimonas hongtaonis. Proteins placed by automatic annotation (unreviewed entries).

Member: ribonucleoside-diphosphate reductase (EC 1.17.4.1). Genes: DF220_05295 (A0A2U1T0B6), DF220_05285 (A0A2U1T0C6)
  a 2'-deoxyribonucleoside 5'-diphosphate + [thioredoxin]-disulfide + H2O = a ribonucleoside 5'-diphosphate + [thioredoxin]-dithiol [RHEA:23252]

Pathway: DNA replication (genetic information processing) in Homoserinimonas hongtaonis.
